One subsystem of phaeogem Halopteris paniculata, a genome-scale metabolic model of Halopteris paniculata: 3 reactions and 16 genes.

reaction | equation | compartment | EC | gene rule | PMID
Cytidine aminohydrolase | H+ + H2O + cytidine -> uridine + ammonium | cytosol | - | (H_paniculata_contig8523_16494_1) or (H_paniculata_contig3934_10226_1) or (H_paniculata_contig920_17006_1 and H_paniculata_contig3934_10226_1) or (H_paniculata_contig920_17006_1) or (H_paniculata_contig4934_12114_1) | -
uridine kinase | uridine + ATP -> UMP + ADP + H+ | cytosol | - | (H_paniculata_contig6912_14843_1) or (H_paniculata_contig8133_16150_1) or (H_paniculata_contig4388_11122_1) or (H_paniculata_contig7420_15406_1) or (H_paniculata_contig15408_3173_1) or (H_paniculata_contig10279_187_1) or (H_paniculata_contig36468_9654_1) or (H_paniculata_contig3456_9225_1) or (H_paniculata_contig4388_11123_1) or (H_paniculata_contig17243_4035_1) or (H_paniculata_contig14925_2932_1) or (H_paniculata_contig33313_8933_1) | -
uridine kinase | cytidine + ATP -> CMP + ADP + H+ | cytosol | - | (H_paniculata_contig8133_16150_1) or (H_paniculata_contig6912_14843_1) or (H_paniculata_contig7420_15406_1) or (H_paniculata_contig15408_3173_1) or (H_paniculata_contig10279_187_1) or (H_paniculata_contig17243_4035_1) or (H_paniculata_contig36468_9654_1) or (H_paniculata_contig4388_11122_1) or (H_paniculata_contig33313_8933_1) or (H_paniculata_contig4388_11123_1) or (H_paniculata_contig3456_9225_1) or (H_paniculata_contig14925_2932_1) | -

Genes: H_paniculata_contig8523_16494_1, H_paniculata_contig3934_10226_1, H_paniculata_contig920_17006_1, H_paniculata_contig4934_12114_1, H_paniculata_contig8133_16150_1, H_paniculata_contig6912_14843_1, H_paniculata_contig7420_15406_1, H_paniculata_contig15408_3173_1, H_paniculata_contig10279_187_1, H_paniculata_contig17243_4035_1, H_paniculata_contig36468_9654_1, H_paniculata_contig4388_11122_1, H_paniculata_contig33313_8933_1, H_paniculata_contig4388_11123_1, H_paniculata_contig3456_9225_1, H_paniculata_contig14925_2932_1

Subsystem: pyrimidine ribonucleosides salvage I